A KEGG organism pathway
Organism: Pipistrellus kuhlii (Kuhl's pipistrelle) (Eukaryotes > Animals > Mammals > Chiroptera)
Derived from the reference map by orthology, which does not show that the pathway is active here.

[Interactions and regulation (reference wiring, genes placed by orthology)]
* SHH inhibits PTCH1.
* TP53 has lost its interaction with CDKN1A, GADD45G/GADD45A/GADD45B, BAX, BAK1, DDB2 and POLK.
* SMO activates SUFU.
* SUFU has lost its interaction with GLI1/GLI2/GLI3.
* GLI1/GLI2/GLI3 induces expression of BMP2/BMP4, HHIP, GLI1, PTCH1/PTCH2 and WNT2 group (WNT2, WNT2B, WNT3A, WNT3, WNT4, WNT5A, WNT5B, WNT6, WNT7B, WNT7A, WNT8A, WNT8B, WNT9A, WNT9B, WNT10A, WNT10B, WNT11, WNT16, WNT1).
* WNT2 group activates FZD2 group (FZD2, FZD3, FZD4, FZD5, FZD8, FZD6, FZD7, FZD1, FZD9).
* FZD2 group activates DVL3/DVL1.
* DVL3/DVL1 inhibits GSK3B.
* GSK3B inhibits CTNNB1.
* CTNNB1 activates TCF7 group (TCF7, TCF7L1, TCF7L2, LEF1).
* KIF7 binds SUFU.

[Genes]
* WNT2 (118711791): protein Wnt-2 [K00182]
* WNT2B (118727433): protein Wnt-2b [K00182]
* WNT3A (118726174): protein Wnt-3a [K00312]
* WNT3 (118726655): proto-oncogene Wnt-3 [K00312]
* WNT4 (118723479): protein Wnt-4 isoform X1 [K00408]
* WNT5A (118715112): protein Wnt-5a isoform X1 [K00444]
* WNT5B (118729560): LOW QUALITY PROTEIN: protein Wnt-5b [K00444]
* WNT6 (118709830): protein Wnt-6 [K00445]
* WNT7B (118708801): protein Wnt-7b isoform X1 [K00572]
* WNT7A (118724017): protein Wnt-7a [K00572]
* WNT8A (118711700): protein Wnt-8a [K00714]
* WNT8B (118719414): protein Wnt-8b [K00714]
* WNT9A (118725952): protein Wnt-9a [K01064]
* WNT9B (118726528): protein Wnt-9b [K01064]
* WNT10A (118709762): protein Wnt-10a isoform X1 [K01357]
* WNT10B (118730447): protein Wnt-10b [K01357]
* WNT11 (118713258): protein Wnt-11 [K01384]
* WNT16 (118711976): protein Wnt-16 [K01558]
* APC (118703090): adenomatous polyposis coli protein isoform X1 [K02085]
* APC2 (118711738): adenomatous polyposis coli protein 2 isoform X1 [K02085]
* CTNNB1 (118715524): catenin beta-1 isoform X1 [K02105]
* AXIN1 (118731609): axin-1 isoform X1 [K02157]
* BAX (118712174): apoptosis regulator BAX isoform X1 [K02159]
* FZD2 (118726474): frizzled-2 [K02235]
* FZD3 (118711082): frizzled-3 isoform X1 [K02329]
* DVL3 (118724342): segment polarity protein dishevelled homolog DVL-3 isoform X1 [K02353]
* DVL1 (118732013): segment polarity protein dishevelled homolog DVL-1 [K02353]
* FZD4 (118712753): frizzled-4 [K02354]
* FZD5 (118709920): frizzled-5 [K02375]
* FZD8 (118728313): frizzled-8 [K02375]
* FZD6 (118718151): frizzled-6 isoform X1 [K02376]
* FZD7 (118709964): frizzled-7 isoform X1 [K02432]
* FZD1 (118714316): frizzled-1 isoform X1 [K02432]
* TCF7 (118711889): transcription factor 7 isoform X1 [K02620]
* FZD9 (118702699): frizzled-9 [K02842]
* GSK3B (118724168): glycogen synthase kinase-3 beta isoform X1 [K03083; EC 2.7.11.26]
* WNT1 (118730320): proto-oncogene Wnt-1 [K03209]
* POLK (118703506): DNA polymerase kappa isoform X1 [K03511; EC 2.7.7.7]
* AXIN2 (118726414): LOW QUALITY PROTEIN: axin-2 [K04385]
* GADD45G (118708686): growth arrest and DNA damage-inducible protein GADD45 gamma [K04402]
* GADD45A (118723504): growth arrest and DNA damage-inducible protein GADD45 alpha isoform X1 [K04402]
* GADD45B (118731305): growth arrest and DNA damage-inducible protein GADD45 beta [K04402]
* TP53 (118726809): cellular tumor antigen p53 [K04451]
* TCF7L1 (118717604): transcription factor 7-like 1 [K04490]
* TCF7L2 (118719486): transcription factor 7-like 2 isoform X1 [K04491]
* LEF1 (118702904): lymphoid enhancer-binding factor 1 isoform X1 [K04492]
* BMP4 (118718012): bone morphogenetic protein 4 [K04662]
* PTCH1 (118732205): patched 1 [K06225]
* SMO (118712625): smoothened [K06226]
* SUFU (118718913): suppressor of fused [K06229]
* GLI3 (118714454): transcriptional activator GLI3 isoform X1 [K06230]
* HHIP (118711397): hedgehog interacting protein [K06231]
* CDKN1A (118705573): cyclin-dependent kinase inhibitor 1 [K06625]
* DDB2 (118713534): DNA damage-binding protein 2 isoform X1 [K10140]
* PTCH2 (118723724): patched 2 [K11101]
* SHH (118712271): sonic hedgehog protein [K11988]
* BAK1 (118705679): bcl-2 homologous antagonist/killer [K14021]
* GLI1 (118730256): zinc finger protein GLI1 isoform X1 [K16797]
* GLI2 (118709125): zinc finger protein GLI2 [K16798]
* KIF7 (118706340): LOW QUALITY PROTEIN: kinesin-like protein KIF7 [K18806]
* BMP2 (118707552): bone morphogenetic protein 2 [K21283]

The pathway described above: Basal cell carcinoma - Pipistrellus kuhlii (Kuhl's pipistrelle)
KEGG pathway pkl05217
Class: Human Diseases > Cancer: specific types
